DNA damage response > nonhomologous end-joining (NHEJ) repair
Ananas comosus, MapMan bin assignment (PLAZA 5.0)

Identifier: 14.4
Parent bin: DNA damage response
Child terms with annotated genes: DNA damage response > nonhomologous end-joining (NHEJ) repair > KU-helicase-associated DNA exonuclease (WEX) (1); DNA damage response > nonhomologous end-joining (NHEJ) repair > LIG4-XRCC4 ligase complex (2)

DNA damage response > nonhomologous end-joining (NHEJ) repair > KU-helicase-associated DNA exonuclease (WEX) (1):
- Aco014636

DNA damage response > nonhomologous end-joining (NHEJ) repair > LIG4-XRCC4 ligase complex (2):
- Aco006546
- Aco009657
